CTP biosynthesis via de novo pathway in Gossypium schwendimanii

Class: Pyrimidine metabolism. Proteins placed by automatic annotation (unreviewed entries).

Other members. Genes: Goshw_023531 (A0A7J9LRV9)
